One subsystem of EMBL GEMs Porphyrobacter donghaensis DSM 16220, a genome-scale metabolic model of Porphyrobacter donghaensis DSM 16220: 77 reactions and 51 genes.
The model file names no subsystems; reactions are grouped by the subsystem or pathway that their identifiers have in BiGG, VMH, KEGG or MetaCyc, so a group may be only a fragment of its pathway.

reaction | equation | compartment | EC | gene rule | PMID
2-dehydro-D-gluconate reductase (NADH) | H+ + NADH + 2-Dehydro-D-gluconate -> D-Gluconate + NAD+ | cytosol | - | WP_086607656.1 | -
5-dehydro-D-gluconate reductase | 5-Dehydro-D-gluconate + H+ + NADPH <-> D-Gluconate + NADP+ | cytosol | 1.1.1.69 | WP_086607175.1 | -
2-dehydro-D-gluconate reductase (NADPH) | H+ + NADPH + 2-Dehydro-D-gluconate -> D-Gluconate + NADP+ | cytosol | 1.1.1.215 | WP_086607656.1 | -
3-hydroxycinnamate hydroxylase | 3-hydroxycinnamic acid + H+ + NADH + O2 -> 2,3-dihydroxicinnamic acid + H2O + NAD+ | cytosol | 1.14.13.127 | - | -
2,3-dihydroxycinnamate 1,2-dioxygenase | 2,3-dihydroxicinnamic acid + O2 -> H+ + 2-hydroxy-6-ketononatrienedioate | cytosol | 1.13.11.16 | - | -
2-hydroxy-6-ketononotrienedioate hydrolase | H2O + 2-hydroxy-6-ketononatrienedioate -> Fumarate + H+ + 2-Oxopent-4-enoate | cytosol | 3.7.1.14 | WP_086608044.1 | -
2-oxopent-4-enoate hydratase | H2O + 2-Oxopent-4-enoate -> 4-Hydroxy-2-oxopentanoate | cytosol | 4.2.1.80 | WP_086606627.1 | -
4-hydroxy-2-oxopentanoate aldolase | 4-Hydroxy-2-oxopentanoate -> Acetaldehyde + Pyruvate | cytosol | 4.1.3.39 | - | -
Aldehyde dehydrogenase (acetaldehyde, NAD) | Acetaldehyde + H2O + NAD+ -> Acetate + 2 H+ + NADH | cytosol | 1.2.1.5 | WP_086606375.1 or WP_086608807.1 | -
2-dehydro-3-deoxy-6-phosphogalactonate aldolase | 2-Dehydro-3-deoxy-D-galactonate 6-phosphate <-> Glyceraldehyde 3-phosphate + Pyruvate | cytosol | 4.1.2.55 | WP_086608284.1 | -
Acetate-CoA ligase (ADP-forming) | ATP + CoA + Propionate (n-C3:0) -> ADP + Phosphate + Propanoyl-CoA | cytosol | 6.2.1.13 | WP_086607874.1 or WP_086608405.1 | -
Pyruvate synthase | 2-Oxobutanoate + CoA + Ferredoxin (oxidized form 4:2) <-> CO2 + H+ + Propanoyl-CoA + Ferredoxin (reduced form 4:2) | cytosol | - | - | -
4-methyl-2-oxopentaoate dehydrogenase (ferredoxin) | 4-Methyl-2-oxopentanoate + CoA + Ferredoxin (oxidized form 4:2) <-> CO2 + H+ + Isovaleryl-CoA + Ferredoxin (reduced form 4:2) | cytosol | - | - | -
N-acetylmuramate 6-phosphate hydrolase | N-acetylmuramate 6-phosphate + H2O -> N-Acetyl-D-glucosamine 6-phosphate + D-Lactate | cytosol | 4.2.1.126 | - | -
Alcohol dehydrogenase (glycerol) | D-Glyceraldehyde + H+ + NADH <-> Glycerol + NAD+ | cytosol | 1.1.1.72 | WP_086606423.1 | -
Glycerol kinase | ATP + Glycerol -> ADP + Glycerol 3-phosphate + H+ | cytosol | 2.7.1.30 | WP_086607246.1 | -
Glycerol-3-phosphate dehydrogenase (NADP) | Glycerol 3-phosphate + NADP+ <-> Dihydroxyacetone phosphate + H+ + NADPH | cytosol | 1.1.1.94 | WP_086608907.1 | -
Aldehyde dehydrogenase (phenylacetaldehyde, NAD) | H2O + NAD+ + Phenylacetaldehyde <-> 2 H+ + NADH + Phenylacetic acid | cytosol | 1.2.1.5 | WP_086606375.1 | -
Phenylacetate-CoA ligase | ATP + CoA + Phenylacetic acid -> AMP + Phenylacetyl-CoA + Diphosphate | cytosol | 6.2.1.30 | WP_086608649.1 | -
Ring 1,2-phenylacetyl-CoA epoxidase (NADPH) | H+ + NADPH + O2 + Phenylacetyl-CoA -> H2O + NADP+ + Ring 1,2-epoxyphenylacetyl-CoA | cytosol | - | - | -
Ring 1,2-epoxyphenylacetyl-CoA isomerase (oxepin-CoA forming) | Ring 1,2-epoxyphenylacetyl-CoA <-> 2-oxepin-2(3H)-ylideneacetyl-CoA | cytosol | - | WP_086608319.1 | -
Oxepin-CoA hydrolase/ 3-oxo-5,6-dehydrosuberyl-CoA semialdehyde dehydrogenase (NADP+) | 2-oxepin-2(3H)-ylideneacetyl-CoA + 2 H2O + NADP+ -> 3-oxo-5,6-dehydrosuberyl-CoA + 2 H+ + NADPH | cytosol | - | - | -
3-oxo-5,6-dehydrosuberyl-CoA thiolase | 3-oxo-5,6-dehydrosuberyl-CoA + CoA -> 2,3-dehydroadipyl-CoA + Acetyl-CoA | cytosol | 2.3.1.223 | WP_086606593.1 and WP_086608319.1 | -
2,3-dehydroadipyl-CoA hydratase | 2,3-dehydroadipyl-CoA + H2O <-> (3S)-3-Hydroxyadipyl-CoA | cytosol | 4.2.1.17 | WP_086608498.1 | -
3-hydroxyadipyl-CoA dehydrogenase (NAD+) | (3S)-3-Hydroxyadipyl-CoA + NAD+ <-> H+ + NADH + 3-Oxoadipyl-CoA | cytosol | 1.1.1.35 | - | -
Aldehyde dehydrogenase (butanal, NAD) | Butanal + H2O + NAD+ -> Butyrate (n-C4:0) + 2 H+ + NADH | cytosol | - | WP_086606375.1 | -
Allantoate amidohydrolase | Allantoate + 2 H+ + 2 H2O -> CO2 + 2 Ammonium + (-)-Ureidoglycolate | cytosol | 3.5.3.9 | - | -
L-fucose isomerase | D Arabinose <-> D-Ribulose | cytosol | 5.3.1.3 | WP_086606762.1 | -
L-arabinose isomerase | L-Arabinose <-> L-Ribulose | cytosol | 5.3.1.4 | - | -
L-ribulokinase (L-ribulose) | ATP + L-Ribulose -> ADP + H+ + L-Ribulose 5-phosphate | cytosol | 2.7.1.16 | - | -
L-ribulose-phosphate 4-epimerase | L-Ribulose 5-phosphate <-> D-Xylulose 5-phosphate | cytosol | 5.1.3.4 | WP_086607260.1 | -
3,5-cyclic-nucleotide phosphodiesterase | H2O + Cyclic diguanosine monophosphate -> H+ + 5-Phosphoguanylyl(3->5)guanosine | cytosol | - | WP_086607125.1 or WP_086607586.1 or WP_086607843.1 or WP_086608164.1 or WP_086608363.1 or WP_086608888.1 | -
Galactonate dehydratase | D-Galactonate -> 2-Dehydro-3-deoxy-D-galactonate + H2O | cytosol | 4.2.1.6 | WP_086607145.1 or WP_086608284.1 | -
2-dehydro-3-deoxygalactonokinase | 2-Dehydro-3-deoxy-D-galactonate + ATP -> 2-Dehydro-3-deoxy-D-galactonate 6-phosphate + ADP + H+ | cytosol | 2.7.1.58 | - | -
A-galactosidase (melibiose) | H2O + Melibiose -> D-Galactose + D-Glucose | cytosol | 3.2.1.22 | WP_086607116.1 | -
Galactokinase | ATP + D-Galactose <-> ADP + Alpha-D-Galactose 1-phosphate + H+ | cytosol | 2.7.1.6 | WP_086608621.1 | -
UDPglucose--hexose-1-phosphate uridylyltransferase | Alpha-D-Galactose 1-phosphate + UDPglucose <-> D-Glucose 1-phosphate + UDPgalactose | cytosol | 2.7.7.12 | - | -
Phosphoglucomutase | D-Glucose 1-phosphate <-> D-Glucose 6-phosphate | cytosol | 5.4.2.5 | WP_086607048.1 | -
Alpha,alpha-trehalose-phosphate synthase (UDP-forming) | D-Glucose 6-phosphate + UDPglucose -> H+ + Alpha,alpha'-Trehalose 6-phosphate + UDP | cytosol | 2.4.1.15 | WP_086608269.1 | -
Trehalose-6-phosphate hydrolase | H2O + Alpha,alpha'-Trehalose 6-phosphate -> D-Glucose 6-phosphate + D-Glucose | cytosol | 3.2.1.93 | WP_086608749.1 | -
Trehalose-phosphatase | H2O + Alpha,alpha'-Trehalose 6-phosphate -> Phosphate + Trehalose | cytosol | 3.1.3.12 | WP_086608267.1 or WP_086608269.1 | -
Maltose trehalose isomerase | Trehalose <-> Maltose | cytosol | 5.4.99.16 | WP_086608749.1 | -
Amylomaltase (maltotriose) | Maltose + Maltotriose -> D-Glucose + Maltotetraose | cytosol | 2.4.1.25 | WP_086606302.1 | -
Amylomaltase (maltotetraose) | Maltose + Maltotetraose -> D-Glucose + Maltopentaose | cytosol | 2.4.1.25 | WP_086606302.1 | -
Amylomaltase (maltopentaose) | Maltose + Maltopentaose -> D-Glucose + Maltohexaose | cytosol | 2.4.1.25 | WP_086606302.1 | -
Amylomaltase (maltohexaose) | Maltose + Maltohexaose -> D-Glucose + Maltoheptaose | cytosol | 2.4.1.25 | WP_086606302.1 | -
Maltodextrin glucosidase (maltoheptaose) | H2O + Maltoheptaose -> D-Glucose + Maltohexaose | cytosol | 3.2.1.20 | WP_086607116.1 or WP_086608746.1 | -
Maltodextrin glucosidase (maltohexaose) | H2O + Maltohexaose -> D-Glucose + Maltopentaose | cytosol | 3.2.1.20 | WP_086607116.1 or WP_086608746.1 | -
Maltodextrin glucosidase (maltopentaose) | H2O + Maltopentaose -> D-Glucose + Maltotetraose | cytosol | 3.2.1.74 | WP_086607116.1 or WP_086608746.1 | -
Maltodextrin glucosidase (maltotetraose) | H2O + Maltotetraose -> D-Glucose + Maltotriose | cytosol | - | WP_086607116.1 or WP_086608746.1 | -
Maltodextrin glucosidase (maltotriose) | H2O + Maltotriose -> D-Glucose + Maltose | cytosol | 3.2.1.20 | WP_086607116.1 or WP_086608746.1 | -
UDPglucose 4-epimerase | UDPglucose <-> UDPgalactose | cytosol | 5.1.3.2 | WP_086607345.1 or WP_086607962.1 | -
Glucuronate isomerase (D-glucuronate) | D-Glucuronate <-> D-Fructuronate | cytosol | 5.3.1.12 | WP_086607147.1 | -
Mannonate oxidoreductase | D-Mannonate + NAD+ <-> D-Fructuronate + H+ + NADH | cytosol | 1.1.1.57 | WP_086607146.1 | -
Glucuronate isomerase (D-galacturonate) | D-Galacturonate <-> D-Tagaturonate | cytosol | 5.3.1.12 | WP_086607147.1 | -
Hydroxypyruvate reductase (NADH) | H+ + Hydroxypyruvate + NADH -> (R)-Glycerate + NAD+ | cytosol | 1.1.1.81 | WP_086607656.1 or WP_086607983.1 | -
Hydroxypyruvate reductase (NADPH) | H+ + Hydroxypyruvate + NADPH -> (R)-Glycerate + NADP+ | cytosol | 1.1.1.81 | WP_086607656.1 | -
B-galactosidase | H2O + Lactose -> D-Galactose + D-Glucose | cytosol | 3.2.1.23 | WP_086608252.1 or WP_086608620.1 | -
B-galactosidase | H2O + Lactose -> D-Galactose + D-Glucose | periplasm | 3.2.1.23 | WP_086608252.1 or WP_086608823.1 | -
Lactaldehyde dehydrogenase | H2O + L-Lactaldehyde + NAD+ -> 2 H+ + L-Lactate + NADH | cytosol | 1.2.1.22 | WP_086606375.1 or WP_086606423.1 | -
Lacaldehyde reductase (S-propane-1,2-diol forming) | H+ + L-Lactaldehyde + NADH <-> (S)-Propane-1,2-diol + NAD+ | cytosol | 1.1.1.77 | - | -
Malate decarboxylating oxidoreductase (decarboxylating) | D-Malate + NAD+ -> CO2 + NADH + Pyruvate | cytosol | 1.1.1.83 | - | -
2-methylcitrate dehydratase | 2-Methylcitrate -> Cis-2-Methylaconitate + H2O | cytosol | 4.2.1.79 | - | -
2-methylisocitrate dehydratase | Cis-2-Methylaconitate + H2O <-> Methylisocitrate | cytosol | 4.2.1.99 | WP_086608554.1 | -
Methylmalonyl-CoA mutase | Succinyl-CoA -> (S)-Methylmalonyl-CoA | cytosol | - | WP_086608320.1 | -
Methylmalonyl-CoA epimerase | (R)-Methylmalonyl-CoA <-> (S)-Methylmalonyl-CoA | cytosol | 5.1.99.1 | WP_086606490.1 or WP_086608318.1 | -
Methylmalonyl-CoA mutase | Succinyl-CoA -> (R)-Methylmalonyl-CoA | cytosol | 5.4.99.2 | WP_086608320.1 | -
D-mannonate hydrolyase | D-Mannonate -> 2-Dehydro-3-deoxy-D-gluconate + H2O | cytosol | 4.2.1.8 | - | -
2-dehydro-3-deoxygluconokinase | 2-Dehydro-3-deoxy-D-gluconate + ATP -> 2-Dehydro-3-deoxy-D-gluconate 6-phosphate + ADP + H+ | cytosol | 2.7.1.45 | WP_086606776.1 | -
Phosphoglycolate phosphatase | 2-Phosphoglycolate + H2O -> Glycolate + Phosphate | cytosol | 3.1.3.18 | WP_086608967.1 | -
Phosphomannomutase | D-Mannose 1-phosphate <-> D-Mannose 6-phosphate | cytosol | 5.4.2.8 | WP_086607048.1 | -
Mannose-6-phosphate isomerase | D-Mannose 6-phosphate <-> D-Fructose 6-phosphate | cytosol | 5.3.1.8 | WP_086608473.1 | -
Phosphopentomutase | Alpha-D-Ribose 1-phosphate <-> Alpha-D-Ribose 5-phosphate | cytosol | 5.4.2, 5.4.2.2, 5.4.2.7 | WP_086606284.1 or WP_086607048.1 | -
Sucrose hydrolyzing enzyme | H2O + Sucrose -> D-Fructose + D-Glucose | cytosol | 3.2.1.48 | WP_086608746.1 | -
Hexokinase (D-fructose:ATP) | ATP + D-Fructose -> ADP + D-Fructose 6-phosphate + H+ | cytosol | 2.7.1.4 | WP_086606994.1 or WP_086607103.1 | -
Xylose isomerase | D-Xylose <-> D-Xylulose | cytosol | 5.3.1.5 | - | -
Xylulokinase | ATP + D-Xylulose -> ADP + H+ + D-Xylulose 5-phosphate | cytosol | 2.7.1.17 | - | -

Genes: WP_086607656.1, WP_086607175.1, WP_086607874.1, WP_086608405.1, WP_086606423.1, WP_086606375.1, WP_086608807.1, WP_086606302.1, WP_086606762.1, WP_086607125.1, WP_086607586.1, WP_086607843.1, WP_086608164.1, WP_086608363.1, WP_086608888.1, WP_086606776.1, WP_086608284.1, WP_086608498.1, WP_086608907.1, WP_086607145.1, WP_086608621.1, WP_086607116.1, WP_086607246.1, WP_086607147.1, WP_086606994.1, WP_086607103.1, WP_086608044.1, WP_086607983.1, WP_086608252.1, WP_086608620.1, WP_086608823.1, WP_086608473.1, WP_086607146.1, WP_086608554.1, WP_086608746.1, WP_086606490.1, WP_086608318.1, WP_086608320.1, WP_086608749.1, WP_086606627.1, WP_086606593.1, WP_086608319.1, WP_086608649.1, WP_086608967.1, WP_086607048.1, WP_086606284.1, WP_086607260.1, WP_086608267.1, WP_086608269.1, WP_086607345.1, WP_086607962.1

Subsystem: Alternate Carbon Metabolism